Organism: Aegilops tauschii
Source: MapMan bin assignment (PLAZA 5.0)

Biosynthesis (4):
AET1Gv20589500, AET1Gv20945500, AET2Gv20197000, AET6Gv20343400

MapMan bin: Cell wall organisation > pectin > rhamnogalacturonan II
Identifier: 21.3.3
Parent bin: Cell wall organisation > pectin
Child terms with annotated genes: Cell wall organisation > pectin > rhamnogalacturonan II > biosynthesis (4)
